# K4CWV7
Organism: Solanum lycopersicum

Receptors in cell-cell communication lists:
1. JERF1: listed by PlantPhoneDB; from orthologs
2. K4BN49: listed by PlantPhoneDB; from orthologs
3. K4DFN6: listed by PlantPhoneDB; from orthologs